Ribosome - Sediminibacterium longum
KEGG pathway slog03010
Organism: Sediminibacterium longum (Prokaryotes > Bacteria > Bacteroidota > Sediminibacterium)
The steps and any description are KEGG's general ones. This genome's genes are matched to them by orthology.
Only part of this genome's gene assignments is listed here.
Class: Genetic Information Processing > Translation

[Genes]
- rplK (KACHI17_02180): large subunit ribosomal protein L11 [K02867]
- rplN (KACHI17_00990): large subunit ribosomal protein L14 [K02874]
- rplX (KACHI17_01000): large subunit ribosomal protein L24 [K02895]
- rpmB (KACHI17_06480): large subunit ribosomal protein L28 [K02902]
- rpmG (KACHI17_06470): large subunit ribosomal protein L33 [K02913]
- rpsL (KACHI17_00750): small subunit ribosomal protein S12 [K02950]
- rpsS (KACHI17_00930): small subunit ribosomal protein S19 [K02965]
